Lipoprotein biosynthesis (signal peptide cleavage) in Mycobacterium arosiense ATCC BAA-1401 = DSM 45069

Class: Protein modification. Proteins placed by automatic annotation (unreviewed entries).

Other members. Genes: lspA (BST14_01745, A0A1W9ZSM8)
